CTP biosynthesis via salvage pathway in Elaeophora elaphi

Class: Pyrimidine metabolism. Proteins placed by automatic annotation (unreviewed entries).

Sub-pathway: CTP from cytidine
Step 1 of 3: uridine/cytidine kinase (EC 2.7.1.48). Genes: A0A0R3RTV8, A0A0R3RZR9
  cytidine + ATP = CMP + ADP + H(+) [RHEA:24674]
  uridine + ATP = UMP + ADP + H(+) [RHEA:16825]
